(R)-mevalonate biosynthesis in Pyrococcus furiosus DSM 3638

Class: Metabolic intermediate biosynthesis. Proteins placed by automatic annotation (unreviewed entries).

Sub-pathway: (R)-mevalonate from acetyl-CoA
Step 3 of 3: hydroxymethylglutaryl-CoA reductase (NADPH) (EC 1.1.1.34). Genes: PF1848 (Q8TZX7)
  (R)-mevalonate + 2 NADP(+) + CoA = (3S)-3-hydroxy-3-methylglutaryl-CoA + 2 NADPH + 2 H(+) [RHEA:15989]
